# alpha-Linolenic acid metabolism - Planctobacterium marinum
KEGG pathway pmaw00592
Organism: Planctobacterium marinum (Prokaryotes > Bacteria > other Gammaproteobacteria > Planctobacterium)
The steps and any description are KEGG's general ones. This genome's genes are matched to them by orthology.
Only part of this genome's gene assignments is listed here.
Class: Metabolism > Lipid metabolism

## Reactions
3-Oxo-OPC8-CoA => OPC6-CoA. OPC6-CoA + Acetyl-CoA <=> CoA + 3-Oxo-OPC8-CoA (R07891, EC 2.3.1.16). Catalysed by acetyl-CoA acyltransferase: fadA (MACH26_01970), fadI (MACH26_17350).
3-Oxo-OPC6-CoA => OPC4-CoA. OPC4-CoA + Acetyl-CoA <=> CoA + 3-Oxo-OPC6-CoA (R07895, EC 2.3.1.16). Catalysed by acetyl-CoA acyltransferase: fadA, fadI.
3-Oxo-OPC4-CoA => (+)-7-Isojasmonic acid CoA. (+)-7-Isojasmonic acid CoA + Acetyl-CoA <=> CoA + 3-Oxo-OPC4-CoA (R07899, EC 2.3.1.16). Catalysed by acetyl-CoA acyltransferase: fadA, fadI.
Phosphatidylcholine => (9Z,12Z,15Z)-Octadecatrienoic acid. Phosphatidylcholine + H2O <=> 1-Acyl-sn-glycero-3-phosphocholine + (9Z,12Z,15Z)-Octadecatrienoic acid (R07859, EC 3.1.1.4). Catalysed by phospholipase A1/A2: MACH26_34010.
Phosphatidylcholine => (9Z,12Z,15Z)-Octadecatrienoic acid. Phosphatidylcholine + H2O <=> 2-Acyl-sn-glycero-3-phosphocholine + (9Z,12Z,15Z)-Octadecatrienoic acid (R07860, EC 3.1.1.32). Catalysed by phospholipase A1/A2: MACH26_34010.
